# AALP_AA6G057200 targets

Organism: Arabis alpina
Source: PlantRegMap
Method: promoter scan with the factor's binding motif, no further support

Genes with the motif in their promoter (492):
AALP_AA4G247100, AALP_AA2G130600, AALP_AA8G204800, AALP_AAs68695U000300, AALP_AA3G247800, AALP_AA4G060000, AALP_AA5G180500, AALP_AA5G179000, AALP_AA3G039000, AALP_AA3G012500, AALP_AA5G284100, AALP_AA2G091400, AALP_AA1G341900, AALP_AA7G022500, AALP_AA4G202900, AALP_AA8G223000, AALP_AA8G421200, AALP_AA4G042100, AALP_AA8G118900, AALP_AA6G232800, AALP_AA8G340800, AALP_AA1G110600, AALP_AA1G089600, AALP_AA5G260400, AALP_AA5G279300,
AALP_AA6G297800, AALP_AAs48490U000100, AALP_AA7G204800, AALP_AA1G285100, AALP_AA7G265200, AALP_AA1G317600, AALP_AA5G248500, AALP_AA5G019100, AALP_AA8G315500, AALP_AA8G031800, AALP_AA7G162000, AALP_AA1G221700, AALP_AA5G103300, AALP_AA1G193000, AALP_AAs42393U000100, AALP_AA4G203200, AALP_AA5G266500, AALP_AA3G120800, AALP_AA6G358300, AALP_AA6G248000, AALP_AA8G433000, AALP_AA8G112200, AALP_AA8G008800, AALP_AA5G119000, AALP_AA3G375000,
AALP_AA2G035900, AALP_AA6G238600, AALP_AA1G337300, AALP_AA8G344600, AALP_AAs55428U000300, AALP_AA8G432900, AALP_AA7G199300, AALP_AA1G201300, AALP_AA4G261100, AALP_AA3G038500, AALP_AAs50770U000200, AALP_AA6G001600, AALP_AA8G452300, AALP_AA4G263800, AALP_AA8G127800, AALP_AAs70543U000100, AALP_AA6G287300, AALP_AA2G138600, AALP_AA2G162500, AALP_AA4G068100, AALP_AA5G020400, AALP_AA7G279100, AALP_AA4G180000, AALP_AA5G006900, AALP_AA1G296400,
AALP_AA8G120500, AALP_AA1G248800, AALP_AA2G080700, AALP_AA1G232100, AALP_AA8G188500, AALP_AA6G123400, AALP_AA6G201100, AALP_AA7G092800, AALP_AA8G432700, AALP_AA6G292200, AALP_AA4G164400, AALP_AA8G015300, AALP_AA8G291900, AALP_AA6G339000, AALP_AA1G041600, AALP_AA4G000700, AALP_AA8G445600, AALP_AA6G071000, AALP_AAs53505U000500, AALP_AA1G314200, AALP_AA7G146800, AALP_AA6G091400, AALP_AA8G094100, AALP_AA5G239600, AALP_AA6G275100,
AALP_AA3G024300, AALP_AA2G111500, AALP_AAs67875U000300, AALP_AA8G098200, AALP_AA5G153100, AALP_AA7G212000, AALP_AA3G211500, AALP_AA2G000100, AALP_AAs60231U000100, AALP_AA1G216100, AALP_AA5G170900, AALP_AAs55428U000400, AALP_AA7G064200, AALP_AA5G208300, AALP_AA5G166000, AALP_AA2G056800, AALP_AA5G271300, AALP_AA6G349000, AALP_AA2G246900, AALP_AA4G198000, AALP_AAs46367U000100, AALP_AA1G180600, AALP_AA5G241400, AALP_AA3G371100, AALP_AAs41798U000200,
AALP_AA6G251900, AALP_AA6G315500, AALP_AA5G101000, AALP_AA3G198100, AALP_AA7G176000, AALP_AA8G360600, AALP_AA2G199500, AALP_AA6G167900, AALP_AA3G064000, AALP_AA5G005200, AALP_AA1G235400, AALP_AA2G191100, AALP_AA4G263300, AALP_AA4G225600, AALP_AA8G387100, AALP_AA7G274700, AALP_AA2G078200, AALP_AA3G211100, AALP_AA8G274400, AALP_AAs63837U000100, AALP_AA8G375200, AALP_AA4G046500, AALP_AAs61518U000100, AALP_AA6G128100, AALP_AA2G080000,
AALP_AA1G110100, AALP_AA1G164800, AALP_AA7G217400, AALP_AA7G091700, AALP_AA1G089700, AALP_AA8G293400, AALP_AA4G234600, AALP_AAs39075U000300, AALP_AA8G282700, AALP_AA6G304500, AALP_AA4G263900, AALP_AA1G027800, AALP_AA8G145800, AALP_AA2G166500, AALP_AA7G214000, AALP_AAs48356U000200, AALP_AAs49527U000100, AALP_AA3G188400, AALP_AA1G067700, AALP_AA4G047000, AALP_AA2G090900, AALP_AA3G337700, AALP_AA6G317900, AALP_AA6G100100, AALP_AA7G080400,
AALP_AA3G130300, AALP_AA6G163400, AALP_AA6G260000, AALP_AA4G116900, AALP_AA4G142500, AALP_AA8G413300, AALP_AA8G131300, AALP_AA5G246500, AALP_AA4G256100, AALP_AA5G148400, AALP_AA3G301000, AALP_AA7G202000, AALP_AA1G152600, AALP_AA1G318800, AALP_AA8G220100, AALP_AA3G134900, AALP_AA6G098200, AALP_AA8G098300, AALP_AA4G256000, AALP_AA6G186900, AALP_AA8G001800, AALP_AA3G230400, AALP_AA2G203500, AALP_AA3G015400, AALP_AA4G113700,
AALP_AA8G341300, AALP_AA4G105700, AALP_AA5G031500, AALP_AA4G114800, AALP_AA3G024700, AALP_AA1G221600, AALP_AA1G189900, AALP_AA1G275100, AALP_AA5G057900, AALP_AA1G218700, AALP_AA5G019200, AALP_AA6G122800, AALP_AAs49767U000200, AALP_AA6G186100, AALP_AA2G135300, AALP_AA1G119100, AALP_AA6G135200, AALP_AA6G180100, AALP_AA5G278800, AALP_AA5G037400, AALP_AA3G320500, AALP_AA8G491700, AALP_AA8G360300, AALP_AA6G125200, AALP_AA5G042500,
AALP_AA3G104100, AALP_AA1G201400, AALP_AA5G160700, AALP_AAs59482U000200, AALP_AA8G375500, AALP_AA2G157600, AALP_AA5G214500, AALP_AAs59176U000100, AALP_AA3G371000, AALP_AA8G281900, AALP_AA5G022600, AALP_AA8G382800, AALP_AA1G147600, AALP_AAs66069U000100, AALP_AA1G105800, AALP_AA8G145600, AALP_AA8G388700, AALP_AA5G064400, AALP_AA3G199300, AALP_AA3G219600, AALP_AA4G266800, AALP_AA8G484100, AALP_AA6G337300, AALP_AA1G060500, AALP_AA1G309400,
AALP_AA1G237100, AALP_AA6G228400, AALP_AA2G161900, AALP_AA8G203000, AALP_AA7G008500, AALP_AA7G191800, AALP_AA6G017200, AALP_AA2G040000, AALP_AAs62636U000100, AALP_AA7G151300, AALP_AA1G073400, AALP_AA5G125400, AALP_AA1G338700, AALP_AA1G059800, AALP_AA2G129500, AALP_AA8G232300, AALP_AA6G290500, AALP_AA6G153500, AALP_AA7G136500, AALP_AA6G298300, AALP_AA3G286300, AALP_AA2G063300, AALP_AA2G211400, AALP_AA3G256500, AALP_AA3G320900,
AALP_AA5G243500, AALP_AAs48252U000100, AALP_AA2G096000, AALP_AA5G248000, AALP_AA2G105400, AALP_AA6G033600, AALP_AA8G448600, AALP_AA5G076500, AALP_AA2G235300, AALP_AA2G118500, AALP_AA6G216800, AALP_AA7G228400, AALP_AA6G173200, AALP_AA3G211400, AALP_AAs71746U000500, AALP_AA1G096500, AALP_AA8G330100, AALP_AA3G344000, AALP_AA3G238800, AALP_AA3G141700, AALP_AA3G012700, AALP_AA3G330800, AALP_AAs48319U000100, AALP_AA1G114900, AALP_AA3G158700,
AALP_AA6G205900, AALP_AA4G053500, AALP_AA3G198000, AALP_AA2G240900, AALP_AA6G167500, AALP_AAs65137U000100, AALP_AA5G171900, AALP_AA2G104200, AALP_AA5G034900, AALP_AA8G427400, AALP_AA1G216200, AALP_AA5G120800, AALP_AA1G217400, AALP_AA7G047500, AALP_AA5G281000, AALP_AA4G105600, AALP_AAs43195U000100, AALP_AA2G229100, AALP_AAs65627U000200, AALP_AA3G281700, AALP_AA8G232900, AALP_AA5G037500, AALP_AA3G335000, AALP_AA2G102300, AALP_AA8G286400,
AALP_AA6G311100, AALP_AAs52710U000100, AALP_AA7G275000, AALP_AAs52417U000100, AALP_AA6G055200, AALP_AA6G039000, AALP_AAs42871U000100, AALP_AA6G164600, AALP_AA4G065400, AALP_AA1G141800, AALP_AA7G137800, AALP_AA6G308800, AALP_AA2G252900, AALP_AA8G216100, AALP_AAs41867U000100, AALP_AA7G070300, AALP_AAs39279U000100, AALP_AA8G149000, AALP_AA2G157800, AALP_AA3G361500, AALP_AA4G184400, AALP_AA7G002800, AALP_AAs71106U000200, AALP_AA1G183000, AALP_AA7G111600,
AALP_AA7G006000, AALP_AA6G024100, AALP_AA5G149800, AALP_AAs61471U000300, AALP_AA4G179600, AALP_AA3G024600, AALP_AA6G031200, AALP_AAs52786U000400, AALP_AA7G163600, AALP_AA1G063300, AALP_AA6G033400, AALP_AA1G098700, AALP_AA2G021300, AALP_AA8G053800, AALP_AA8G476100, AALP_AA1G162000, AALP_AA8G179600, AALP_AA8G373300, AALP_AA6G069100, AALP_AA8G375100, AALP_AA7G213800, AALP_AA3G160100, AALP_AA1G232200, AALP_AA4G243400, AALP_AA3G285300,
AALP_AA6G064000, AALP_AA4G063900, AALP_AA8G099700, AALP_AA4G269000, AALP_AA3G327900, AALP_AA5G042200, AALP_AA5G076200, AALP_AA2G140700, AALP_AAs48659U000100, AALP_AA2G113300, AALP_AA2G151600, AALP_AAs67539U000300, AALP_AA6G163600, AALP_AA8G389800, AALP_AA3G097900, AALP_AA2G049600, AALP_AA5G209500, AALP_AA6G341100, AALP_AA1G218600, AALP_AA8G325300, AALP_AA2G040700, AALP_AAs42301U000600, AALP_AA1G027200, AALP_AA3G265600, AALP_AA2G165700,
AALP_AA8G424400, AALP_AA5G137600, AALP_AA2G213000, AALP_AA4G113200, AALP_AA1G283400, AALP_AA6G013600, AALP_AA6G172500, AALP_AA5G018200, AALP_AA3G207700, AALP_AA3G146700, AALP_AA8G272400, AALP_AA3G039100, AALP_AA1G123400, AALP_AA8G389000, AALP_AA6G097600, AALP_AAs52751U000100, AALP_AA6G033300, AALP_AAs48720U000100, AALP_AAs65441U000300, AALP_AA3G123300, AALP_AA8G433300, AALP_AA3G132600, AALP_AAs58988U000100, AALP_AA8G060200, AALP_AAs62920U000500,
AALP_AA8G005900, AALP_AA5G153000, AALP_AAs45157U000100, AALP_AA8G009300, AALP_AA8G119000, AALP_AA8G382900, AALP_AA8G005400, AALP_AA7G132700, AALP_AA2G205800, AALP_AA3G267400, AALP_AA7G001600, AALP_AA3G107600, AALP_AA1G043000, AALP_AA4G068700, AALP_AA8G032200, AALP_AAs53499U000200, AALP_AAs59562U000200, AALP_AA6G250500, AALP_AAs60231U000200, AALP_AA3G189900, AALP_AA3G308600, AALP_AA4G126200, AALP_AAs48252U001600, AALP_AA2G087100, AALP_AAs43032U000500,
AALP_AA1G075800, AALP_AA3G348100, AALP_AA5G067100, AALP_AA7G265300, AALP_AA8G025900, PFP-BETA, AALP_AA1G342600, AALP_AA6G123600, AALP_AA1G338100, AALP_AA3G293300, AALP_AA3G040600, AALP_AA6G120300, AALP_AA3G104000, AALP_AA1G049300, AALP_AA5G136000, AALP_AA8G337600, AALP_AA5G276400, AALP_AA8G283100, AALP_AA8G380400, AALP_AA3G127600, AALP_AA2G237700, AALP_AA4G243200, AALP_AA4G225700, AALP_AA1G067600, AALP_AA1G083200,
AALP_AAs66070U000200, AALP_AA3G192500, AALP_AA8G476200, AALP_AA6G176400, AALP_AAs56901U000200, AALP_AA2G109800, AALP_AA8G438800, AALP_AA4G166500, AALP_AA5G091900, AALP_AAs47726U000200, AALP_AA6G008900, AALP_AAs41788U000100, AALP_AA3G329800, AALP_AA5G282100, AALP_AA1G040300, AALP_AA5G076100, AALP_AA7G195900
